# Amino acid metabolism > biosynthesis > aspartate family > asparagine > asparagine aminotransaminase

Organism: Lotus japonicus
Source: MapMan bin assignment (PLAZA 5.0)

Genes assigned to this bin (2):
- Lj6g0016070
- LjContig00049g0014500

Identifier: 4.1.2.1.3
Parent bin: Amino acid metabolism > biosynthesis > aspartate family > asparagine
